2-deoxy-D-ribose 1-phosphate degradation in Gottschalkia acidurici 9a

Class: Carbohydrate degradation. Proteins placed by automatic annotation (unreviewed entries).

Sub-pathway: D-glyceraldehyde 3-phosphate and acetaldehyde from 2-deoxy-alpha-D-ribose 1-phosphate
Step 2 of 2: deoxyribose-phosphate aldolase (EC 4.1.2.4). Genes: deoC (Curi_c12560, K0AZQ6)
  2-deoxy-D-ribose 5-phosphate = D-glyceraldehyde 3-phosphate + acetaldehyde [RHEA:12821]
